Isomerases: isomerases altering macromolecular conformation (EC 5.6) in the metabolic network rhea_BACSU of Bacillus subtilis (strain 168)

- ADP + H(+) + phosphate <=> ATP + H2O [generic compartment 1]. Genes: addA or comFA or cshA or cshB or deaD or dnaC or dnaI or helD or pcrA or ylaK or recDB or recG or recQ or recS or ruvB or parA or spoIVA or yfmL or yjcD or ypvA. EC 5.6.2.4, 3.6.4.13, 3.6.4.12, 5.6.2.3
